Organism: Populus alba x Populus glandulosa

Ligands in cell-cell communication lists:
Pag.A09G000466.1.v3.1: listed by PlantPhoneDB; from orthologs
Pag.B09G000455.1.v3.1: listed by PlantPhoneDB; from orthologs

Receptor: Pag.A17G000973.5.v3.1